L-histidine degradation into L-glutamate in Microbacterium ginsengiterrae

Class: Amino-acid degradation. Proteins placed by automatic annotation (unreviewed entries).

Sub-pathway: N-formimidoyl-L-glutamate from L-histidine
Step 1 of 3: histidine ammonia-lyase (EC 4.3.1.3). Genes: HD600_000439 (A0A7W9FAA7)
  L-histidine = trans-urocanate + NH4(+) [RHEA:21232]
Step 2 of 3: urocanate hydratase (EC 4.2.1.49). Genes: hutU (HD600_000438, A0A7W9FA70)
  4-imidazolone-5-propanoate = trans-urocanate + H2O [RHEA:13101]
Step 3 of 3: imidazolonepropionase (EC 3.5.2.7). Genes: hutI (HD600_000437, A0A7W9FAB2)
  4-imidazolone-5-propanoate + H2O = N-formimidoyl-L-glutamate [RHEA:23660]
